Glycerophospholipid metabolism in Arcobacter cibarius LMG 21996
Subsystem of EMBL GEMs Arcobacter cibarius LMG 21996, a genome-scale metabolic model of Arcobacter cibarius LMG 21996. It holds 107 reactions and 9 genes.
The model file names no subsystems; reactions are grouped by the subsystem or pathway that their identifiers have in BiGG, VMH, KEGG or MetaCyc, so a group may be only a fragment of its pathway.

- Dodecanoyl-ACP (n-C12:0ACP) + H+ + Phosphate -> Acyl carrier protein + Dodecanoly-phosphate (n-C12:0) in the cytosol. Acyl-(acyl carrier protein):phosphate acyltransferase (C12:0), encoded by WP_024774618.1.
- Dodecanoly-phosphate (n-C12:0) + Glycerol 3-phosphate -> 1-dodecanoyl-sn-glycerol 3-phosphate + H+ + Phosphate in the cytosol. Acyl-phosphate:glycerol-3-phosphate acyltransferase (C12:0), encoded by WP_024774576.1.
- 1-dodecanoyl-sn-glycerol 3-phosphate + Dodecanoyl-ACP (n-C12:0ACP) -> Acyl carrier protein + 1,2-didodecanoyl-sn-glycerol 3-phosphate in the cytosol. 1-tetradecanoyl-sn-glycerol 3-phosphate O-acyltransferase (n-C12:0) (EC 2.3.1.51), no gene assigned.
- CTP + H+ + 1,2-didodecanoyl-sn-glycerol 3-phosphate -> CDP-1,2-didodecanoylglycerol + Diphosphate in the cytosol. CDP-diacylglycerol synthetase (n-C12:0) (EC 2.7.7.41), encoded by WP_024774573.1.
- CDP-1,2-didodecanoylglycerol + Glycerol 3-phosphate -> CMP + H+ + Phosphatidylglycerophosphate (didodecanoyl, n-C12:0) in the cytosol. Phosphatidylglycerol synthase (n-C12:0) (EC 2.7.8.5), no gene assigned.
- H2O + 1,2-didodecanoyl-sn-glycerol 3-phosphate -> 1,2-Diacyl-sn-glycerol (didodecanoyl, n-C12:0) + Phosphate in the cytosol. Phosphatidate phosphatase (n-C12:0), no gene assigned.
- 1,2-Diacyl-sn-glycerol (didodecanoyl, n-C12:0) + ATP -> ADP + H+ + 1,2-didodecanoyl-sn-glycerol 3-phosphate in the cytosol. Diacylglycerol kinase (n-C12:0), encoded by WP_024774760.1 or WP_024775451.1.
- H+ + Myristoyl-ACP (n-C14:0ACP) + Phosphate -> Acyl carrier protein + Tetradecanoyl-phosphate (n-C14:0) in the cytosol. Acyl-(acyl carrier protein):phosphate acyltransferase (C14:0), encoded by WP_024774618.1.
- Glycerol 3-phosphate + Tetradecanoyl-phosphate (n-C14:0) -> 1-tetradecanoyl-sn-glycerol 3-phosphate + H+ + Phosphate in the cytosol. Acyl-phosphate:glycerol-3-phosphate acyltransferase (C14:0), encoded by WP_024774576.1.
- 1-tetradecanoyl-sn-glycerol 3-phosphate + Myristoyl-ACP (n-C14:0ACP) -> Acyl carrier protein + 1,2-ditetradecanoyl-sn-glycerol 3-phosphate in the cytosol. 1-tetradecanoyl-sn-glycerol 3-phosphate O-acyltransferase (n-C14:0) (EC 2.3.1.51), no gene assigned.
- CTP + H+ + 1,2-ditetradecanoyl-sn-glycerol 3-phosphate -> CDP-1,2-ditetradecanoylglycerol + Diphosphate in the cytosol. CDP-diacylglycerol synthetase (n-C14:0) (EC 2.7.7.41), encoded by WP_024774573.1.
- CDP-1,2-ditetradecanoylglycerol + Glycerol 3-phosphate -> CMP + H+ + Phosphatidylglycerophosphate (ditetradecanoyl, n-C14:0) in the cytosol. Phosphatidylglycerol synthase (n-C14:0), no gene assigned.
- H2O + 1,2-ditetradecanoyl-sn-glycerol 3-phosphate -> 1,2-Diacyl-sn-glycerol (ditetradecanoyl, n-C14:0) + Phosphate in the cytosol. Phosphatidate phosphatase (n-C14:0), no gene assigned.
- 1,2-Diacyl-sn-glycerol (ditetradecanoyl, n-C14:0) + ATP -> ADP + H+ + 1,2-ditetradecanoyl-sn-glycerol 3-phosphate in the cytosol. Diacylglycerol kinase (n-C14:0), encoded by WP_024774760.1 or WP_024775451.1.
- H+ + Phosphate + Cis-tetradec-7-enoyl-[acyl-carrier protein] (n-C14:1) -> Acyl carrier protein + Tetradecanoyl-phosphate (n-C14:1) in the cytosol. Acyl-(acyl carrier protein):phosphate acyltransferase (C14:1), encoded by WP_024774618.1.
- Glycerol 3-phosphate + Tetradecanoyl-phosphate (n-C14:1) -> 1-tetradec-7-enoyl-sn-glycerol 3-phosphate + H+ + Phosphate in the cytosol. Acyl-phosphate:glycerol-3-phosphate acyltransferase (C14:1), encoded by WP_024774576.1.
- 1-tetradec-7-enoyl-sn-glycerol 3-phosphate + Cis-tetradec-7-enoyl-[acyl-carrier protein] (n-C14:1) -> Acyl carrier protein + 1,2-ditetradec-7-enoyl-sn-glycerol 3-phosphate in the cytosol. 1-tetradec-7-enoyl-sn-glycerol 3-phosphate O-acyltransferase (n-C14:1) (EC 2.3.1.51), no gene assigned.
- H2O + 1,2-ditetradec-7-enoyl-sn-glycerol 3-phosphate -> 1,2-Diacyl-sn-glycerol (ditetradec-7-enoyl, n-C14:1) + Phosphate in the cytosol. Phosphatidate phosphatase (n-C14:1), no gene assigned.
- 1,2-Diacyl-sn-glycerol (ditetradec-7-enoyl, n-C14:1) + ATP -> ADP + H+ + 1,2-ditetradec-7-enoyl-sn-glycerol 3-phosphate in the cytosol. Diacylglycerol kinase (n-C14:1), encoded by WP_024774760.1 or WP_024775451.1.
- H+ + Palmitoyl-ACP (n-C16:0ACP) + Phosphate -> Acyl carrier protein + Hexadecanoyl-phosphate (n-C16:0) in the cytosol. Acyl-(acyl carrier protein):phosphate acyltransferase (C16:0), encoded by WP_024774618.1.
- Glycerol 3-phosphate + Hexadecanoyl-phosphate (n-C16:0) -> 1-hexadecanoyl-sn-glycerol 3-phosphate + H+ + Phosphate in the cytosol. Acyl-phosphate:glycerol-3-phosphate acyltransferase (C16:0), encoded by WP_024774576.1.
- 1-hexadecanoyl-sn-glycerol 3-phosphate + Palmitoyl-ACP (n-C16:0ACP) -> Acyl carrier protein + 1,2-dihexadecanoyl-sn-glycerol 3-phosphate in the cytosol. 1-hexadecanoyl-sn-glycerol 3-phosphate O-acyltransferase (n-C16:0) (EC 2.3.1.51), no gene assigned.
- CTP + H+ + 1,2-dihexadecanoyl-sn-glycerol 3-phosphate -> CDP-1,2-dihexadecanoylglycerol + Diphosphate in the cytosol. CDP-diacylglycerol synthetase (n-C16:0) (EC 2.7.7.41), encoded by WP_024774573.1.
- CDP-1,2-dihexadecanoylglycerol + Myo-Inositol -> CMP + H+ + Phosphatidyl 1D myo inositol in the cytosol. CDPPT160, no gene assigned.
- H+ + Cis-hexadec-9-enoyl-[acyl-carrier protein] (n-C16:1) + Phosphate -> Acyl carrier protein + Hexadecanoyl-phosphate (n-C16:1) in the cytosol. Acyl-(acyl carrier protein):phosphate acyltransferase (C16:1), encoded by WP_024774618.1.
- Glycerol 3-phosphate + Hexadecanoyl-phosphate (n-C16:1) -> 1-hexadec-9-enoyl-sn-glycerol 3-phosphate + H+ + Phosphate in the cytosol. Acyl-phosphate:glycerol-3-phosphate acyltransferase (C16:1), encoded by WP_024774576.1.
- 1-hexadec-9-enoyl-sn-glycerol 3-phosphate + Cis-hexadec-9-enoyl-[acyl-carrier protein] (n-C16:1) -> Acyl carrier protein + 1,2-dihexadec-9-enoyl-sn-glycerol 3-phosphate in the cytosol. 1-hexadec-7-enoyl-sn-glycerol 3-phosphate O-acyltransferase (n-C16:1) (EC 2.3.1.51), no gene assigned.
- CTP + H+ + 1,2-dihexadec-9-enoyl-sn-glycerol 3-phosphate -> CDP-1,2-dihexadec-9-enoylglycerol + Diphosphate in the cytosol. CDP-diacylglycerol synthetase (n-C16:1) (EC 2.7.7.41), encoded by WP_024774573.1.
- CDP-1,2-dihexadec-9-enoylglycerol + L-Serine -> CMP + H+ + Phosphatidylserine (dihexadec-9-enoyl, n-C16:1) in the cytosol. Phosphatidylserine syntase (n-C16:1) (EC 2.7.8.8), encoded by WP_024775366.1.
- H+ + Phosphatidylserine (dihexadec-9-enoyl, n-C16:1) -> CO2 + Phosphatidylethanolamine (dihexadec-9enoyl, n-C16:1) in the cytosol. Phosphatidylserine decarboxylase (n-C16:1) (EC 4.1.1.65), no gene assigned.
- H+ + Octadecanoyl-ACP (n-C18:0ACP) + Phosphate -> Acyl carrier protein + Octadecanoyl-phosphate (n-C18:0) in the cytosol. Acyl-(acyl carrier protein):phosphate acyltransferase (C18:0), encoded by WP_024774618.1.
- Glycerol 3-phosphate + Octadecanoyl-phosphate (n-C18:0) -> 1-octadecanoyl-sn-glycerol 3-phosphate + H+ + Phosphate in the cytosol. Acyl-phosphate:glycerol-3-phosphate acyltransferase (C18:0), encoded by WP_024774576.1.
- 1-octadecanoyl-sn-glycerol 3-phosphate + Octadecanoyl-ACP (n-C18:0ACP) -> Acyl carrier protein + 1,2-dioctadecanoyl-sn-glycerol 3-phosphate in the cytosol. 1-octadecanoyl-sn-glycerol 3-phosphate O-acyltransferase (n-C18:0) (EC 2.3.1.51), no gene assigned.
- CTP + H+ + 1,2-dioctadecanoyl-sn-glycerol 3-phosphate -> CDP-1,2-dioctadecanoylglycerol + Diphosphate in the cytosol. CDP-diacylglycerol synthetase (n-C18:0) (EC 2.7.7.41), encoded by WP_024774573.1.
- CDP-1,2-dioctadecanoylglycerol + Glycerol 3-phosphate -> CMP + H+ + Phosphatidylglycerophosphate (dioctadecanoyl, n-C18:0) in the cytosol. Phosphatidylglycerol synthase (n-C18:0) (EC 2.7.8.5), no gene assigned.
- H2O + 1,2-dioctadecanoyl-sn-glycerol 3-phosphate -> 1,2-Diacyl-sn-glycerol (dioctadecanoyl, n-C18:0) + Phosphate in the cytosol. Phosphatidate phosphatase (n-C18:0), no gene assigned.
- 1,2-Diacyl-sn-glycerol (dioctadecanoyl, n-C18:0) + ATP -> ADP + H+ + 1,2-dioctadecanoyl-sn-glycerol 3-phosphate in the cytosol. Diacylglycerol kinase (n-C18:0), encoded by WP_024774760.1 or WP_024775451.1.
- H+ + Cis-octadec-11-enoyl-[acyl-carrier protein] (n-C18:1) + Phosphate -> Acyl carrier protein + Octadecanoyl-phosphate (n-C18:1) in the cytosol. Acyl-(acyl carrier protein):phosphate acyltransferase (C18:1), encoded by WP_024774618.1.
- Glycerol 3-phosphate + Octadecanoyl-phosphate (n-C18:1) -> 1-octadec-11-enoyl-sn-glycerol 3-phosphate + H+ + Phosphate in the cytosol. Acyl-phosphate:glycerol-3-phosphate acyltransferase (C18:1), encoded by WP_024774576.1.
- 1-octadec-11-enoyl-sn-glycerol 3-phosphate + Cis-octadec-11-enoyl-[acyl-carrier protein] (n-C18:1) -> Acyl carrier protein + 1,2-dioctadec-11-enoyl-sn-glycerol 3-phosphate in the cytosol. 1-octadec-7-enoyl-sn-glycerol 3-phosphate O-acyltransferase (n-C18:1) (EC 2.3.1.51), no gene assigned.
- CTP + H+ + 1,2-dioctadec-11-enoyl-sn-glycerol 3-phosphate -> CDP-1,2-dioctadec-11-enoylglycerol + Diphosphate in the cytosol. CDP-diacylglycerol synthetase (n-C18:1) (EC 2.7.7.41), encoded by WP_024774573.1.
- CDP-1,2-dioctadec-11-enoylglycerol + Glycerol 3-phosphate -> CMP + H+ + Phosphatidylglycerophosphate (dioctadec-11-enoyl, n-C18:1) in the cytosol. Phosphatidylglycerol synthase (n-C18:1) (EC 2.7.8.5), no gene assigned.
- H2O + 1,2-dioctadec-11-enoyl-sn-glycerol 3-phosphate -> 1,2-Diacyl-sn-glycerol (dioctadec-11-enoyl, n-C18:1) + Phosphate in the cytosol. Phosphatidate phosphatase (n-C18:1), no gene assigned.
- 1,2-Diacyl-sn-glycerol (dioctadec-11-enoyl, n-C18:1) + ATP -> ADP + H+ + 1,2-dioctadec-11-enoyl-sn-glycerol 3-phosphate in the cytosol. Diacylglycerol kinase (n-C18:1), encoded by WP_024774760.1 or WP_024775451.1.
- 1,2-Diacyl-sn-glycerol (dihexadecanoyl, n-C16:0) + ATP -> ADP + H+ + 1,2-dihexadecanoyl-sn-glycerol 3-phosphate in the cytosol. Diacylglycerol kinase (n-C16:0) (EC 2.7.1.107), encoded by WP_024774760.1 or WP_024775451.1.
- 1,2-Diacyl-sn-glycerol (dihexadec-9-enoyl, n-C16:1) + ATP -> ADP + H+ + 1,2-dihexadec-9-enoyl-sn-glycerol 3-phosphate in the cytosol. Diacylglycerol kinase (n-C16:1), encoded by WP_024774760.1 or WP_024775451.1.
- 2-dodecanoyl-sn-glycerol 3-phosphate + H2O -> Dodecanoate (n-C12:0) + Glycerol 3-phosphate + 2 H+ in the cytosol. Lysophospholipase L2 (2-acylglycerophosphotidate, n-C12:0) (EC 3.1.1.5), no gene assigned.
- 2-Acyl-sn-glycero-3-phosphoethanolamine (n-C12:0) + ATP + Dodecanoate (n-C12:0) -> AMP + Phosphatidylethanolamine (didodecanoyl, n-C12:0) + Diphosphate in the cytosol. 2-acyl-glycerophospho-ethanolamine acyltransferase (n-C12:0), encoded by WP_024774526.1.
- 2-Acyl-sn-glycero-3-phosphoglycerol (n-C12:0) + ATP + Dodecanoate (n-C12:0) -> AMP + Phosphatidylglycerol (didodecanoyl, n-C12:0) + Diphosphate in the cytosol. 2-acyl-glycerophospho-glycerol acyltransferase (n-C12:0), encoded by WP_024774526.1.
- Dodecanoyl-ACP (n-C12:0ACP) + Glycerol 3-phosphate -> 1-dodecanoyl-sn-glycerol 3-phosphate + Acyl carrier protein in the cytosol. Glycerol-3-phosphate acyltransferase (C12:0) (EC 2.3.1.15), encoded by WP_024774618.1.
- Glycerol 3-phosphate + Myristoyl-ACP (n-C14:0ACP) -> 1-tetradecanoyl-sn-glycerol 3-phosphate + Acyl carrier protein in the cytosol. Glycerol-3-phosphate acyltransferase (C14:0) (EC 2.3.1.15), encoded by WP_024774618.1.
- Glycerol 3-phosphate + Palmitoyl-ACP (n-C16:0ACP) -> 1-hexadecanoyl-sn-glycerol 3-phosphate + Acyl carrier protein in the cytosol. Glycerol-3-phosphate acyltransferase (C16:0) (EC 2.3.1.15), encoded by WP_024774618.1.
- Glycerol 3-phosphate + Cis-hexadec-9-enoyl-[acyl-carrier protein] (n-C16:1) -> 1-hexadec-9-enoyl-sn-glycerol 3-phosphate + Acyl carrier protein in the cytosol. Glycerol-3-phosphate acyltransferase (C16:1) (EC 2.3.1.15), encoded by WP_024774618.1.
- Glycerol 3-phosphate + Octadecanoyl-ACP (n-C18:0ACP) -> 1-octadecanoyl-sn-glycerol 3-phosphate + Acyl carrier protein in the cytosol. Glycerol-3-phosphate acyltransferase (C18:0) (EC 2.3.1.15), encoded by WP_024774618.1.
- Glycerol 3-phosphate + Cis-octadec-11-enoyl-[acyl-carrier protein] (n-C18:1) -> 1-octadec-11-enoyl-sn-glycerol 3-phosphate + Acyl carrier protein in the cytosol. Glycerol-3-phosphate acyltransferase (C18:1) (EC 2.3.1.15), encoded by WP_024774618.1.
- Glycerol 3-phosphate + NAD+ <-> Dihydroxyacetone phosphate + H+ + NADH in the cytosol. Glycerol-3-phosphate dehydrogenase (NAD) (EC 1.1.1.94), encoded by WP_084031334.1.
- 2-tetradecanoyl-sn-glycerol 3-phosphate + H2O -> Glycerol 3-phosphate + 2 H+ + Tetradecanoate (n-C14:0) in the cytosol. Lysophospholipase L2 (2-acylglycerophosphotidate, n-C14:0) (EC 3.1.1.5), no gene assigned.
- 2-Acyl-sn-glycero-3-phosphoethanolamine (n-C14:0) + ATP + Tetradecanoate (n-C14:0) -> AMP + Phosphatidylethanolamine (ditetradecanoyl, n-C14:0) + Diphosphate in the cytosol. 2-acyl-glycerophospho-ethanolamine acyltransferase (n-C14:0), encoded by WP_024774526.1.
- 2-Acyl-sn-glycero-3-phosphoglycerol (n-C14:0) + ATP + Tetradecanoate (n-C14:0) -> AMP + Phosphatidylglycerol (ditetradecanoyl, n-C14:0) + Diphosphate in the cytosol. 2-acyl-glycerophospho-glycerol acyltransferase (n-C14:0), encoded by WP_024774526.1.
- 2-tetradec-7-enoyl-sn-glycerol 3-phosphate + H2O -> Glycerol 3-phosphate + 2 H+ + Tetradecenoate (n-C14:1) in the cytosol. Lysophospholipase L2 (2-acylglycerophosphotidate, n-C14:1) (EC 3.1.1.5), no gene assigned.
- 2-Acyl-sn-glycero-3-phosphoethanolamine (n-C14:1) + ATP + Tetradecenoate (n-C14:1) -> AMP + Phosphatidylethanolamine (ditetradec-7-enoyl, n-C14:1) + Diphosphate in the cytosol. 2-acyl-glycerophospho-ethanolamine acyltransferase (n-C14:1), encoded by WP_024774526.1.
- 2-Acyl-sn-glycero-3-phosphoglycerol (n-C14:1) + ATP + Tetradecenoate (n-C14:1) -> AMP + Phosphatidylglycerol (ditetradec-7-enoyl, n-C14:1) + Diphosphate in the cytosol. 2-acyl-glycerophospho-glycerol acyltransferase (n-C14:1), encoded by WP_024774526.1.
- 2-hexadecanoyl-sn-glycerol 3-phosphate + H2O -> Glycerol 3-phosphate + 2 H+ + Hexadecanoate (n-C16:0) in the cytosol. Lysophospholipase L2 (2-acylglycerophosphotidate, n-C16:0) (EC 3.1.1.5), no gene assigned.
- 2-Acyl-sn-glycero-3-phosphoethanolamine (n-C16:0) + ATP + Hexadecanoate (n-C16:0) -> AMP + Phosphatidylethanolamine (dihexadecanoyl, n-C16:0) + Diphosphate in the cytosol. 2-acyl-glycerophospho-ethanolamine acyltransferase (n-C16:0) (EC 2.3.1.40), encoded by WP_024774526.1.
- 2-Acyl-sn-glycero-3-phosphoglycerol (n-C16:0) + ATP + Hexadecanoate (n-C16:0) -> AMP + Phosphatidylglycerol (dihexadecanoyl, n-C16:0) + Diphosphate in the cytosol. 2-acyl-glycerophospho-glycerol acyltransferase (n-C16:0), encoded by WP_024774526.1.
- 2-hexadec-9-enoyl-sn-glycerol 3-phosphate + H2O -> Glycerol 3-phosphate + 2 H+ + Hexadecenoate (n-C16:1) in the cytosol. Lysophospholipase L2 (2-acylglycerophosphotidate, n-C16:1), no gene assigned.
- 2-Acyl-sn-glycero-3-phosphoethanolamine (n-C16:1) + ATP + Hexadecenoate (n-C16:1) -> AMP + Phosphatidylethanolamine (dihexadec-9enoyl, n-C16:1) + Diphosphate in the cytosol. 2-acyl-glycerophospho-ethanolamine acyltransferase (n-C16:1), encoded by WP_024774526.1.
- 2-Acyl-sn-glycero-3-phosphoglycerol (n-C16:1) + ATP + Hexadecenoate (n-C16:1) -> AMP + Phosphatidylglycerol (dihexadec-9-enoyl, n-C16:1) + Diphosphate in the cytosol. 2-acyl-glycerophospho-glycerol acyltransferase (n-C16:1), encoded by WP_024774526.1.
- 2-octadecanoyl-sn-glycerol 3-phosphate + H2O -> Glycerol 3-phosphate + 2 H+ + Octadecanoate (n-C18:0) in the cytosol. Lysophospholipase L2 (2-acylglycerophosphotidate, n-C18:0) (EC 3.1.1.5), no gene assigned.
- 2-Acyl-sn-glycero-3-phosphoethanolamine (n-C18:0) + ATP + Octadecanoate (n-C18:0) -> AMP + Phosphatidylethanolamine (dioctadecanoyl, n-C18:0) + Diphosphate in the cytosol. 2-acyl-glycerophospho-ethanolamine acyltransferase (n-C18:0) (EC 2.3.1.40), encoded by WP_024774526.1.
- 2-Acyl-sn-glycero-3-phosphoglycerol (n-C18:0) + ATP + Octadecanoate (n-C18:0) -> AMP + Phosphatidylglycerol (dioctadecanoyl, n-C18:0) + Diphosphate in the cytosol. 2-acyl-glycerophospho-glycerol acyltransferase (n-C18:0), encoded by WP_024774526.1.
- 2-octadec-11-enoyl-sn-glycerol 3-phosphate + H2O -> Glycerol 3-phosphate + 2 H+ + Octadecenoate (n-C18:1) in the cytosol. Lysophospholipase L2 (2-acylglycerophosphotidate, n-C18:1), no gene assigned.
- 2-Acyl-sn-glycero-3-phosphoethanolamine (n-C18:1) + ATP + Octadecenoate (n-C18:1) -> AMP + Phosphatidylethanolamine (dioctadec-11-enoyl, n-C18:1) + Diphosphate in the cytosol. 2-acyl-glycerophospho-ethanolamine acyltransferase (n-C18:1), encoded by WP_024774526.1.
- 2-Acyl-sn-glycero-3-phosphoglycerol (n-C18:1) + ATP + Octadecenoate (n-C18:1) -> AMP + Phosphatidylglycerol (dioctadec-11-enoyl, n-C18:1) + Diphosphate in the cytosol. 2-acyl-glycerophospho-glycerol acyltransferase (n-C18:1), encoded by WP_024774526.1.
- H2O + Phosphatidylglycerophosphate (didodecanoyl, n-C12:0) -> Phosphatidylglycerol (didodecanoyl, n-C12:0) + Phosphate in the periplasm. Phosphatidylglycerol phosphate phosphatase (periplasm, n-C14:0) (EC 3.1.3.27), no gene assigned.
- H2O + Phosphatidylglycerol (didodecanoyl, n-C12:0) -> 2-Acyl-sn-glycero-3-phosphoglycerol (n-C12:0) + Dodecanoate (n-C12:0) + H+ in the periplasm. Phospholipase A1 (phosphatidylglycerol, n-C12:0) (periplasm), encoded by WP_024775146.1.
- H2O + Phosphatidylglycerol (didodecanoyl, n-C12:0) -> 1-Acyl-sn-glycero-3-phosphoglycerol (n-C12:0) + Dodecanoate (n-C12:0) + H+ in the periplasm. Phospholipase A2 (phosphatidylglycerol, n-C12:0) (periplasm), encoded by WP_024775146.1.
- 1-Acyl-sn-glycero-3-phosphoglycerol (n-C12:0) + H2O -> Dodecanoate (n-C12:0) + Glycerophosphoglycerol + H+ in the periplasm. Lysophospholipase L1 (2-acylglycerophosphoglycerol, n-C12:0) (periplasm), no gene assigned.
- H2O + Phosphatidylglycerophosphate (ditetradecanoyl, n-C14:0) -> Phosphatidylglycerol (ditetradecanoyl, n-C14:0) + Phosphate in the periplasm. Phosphatidylglycerol phosphate phosphatase (periplasm, n-C14:0), no gene assigned.
- H2O + Phosphatidylglycerol (ditetradecanoyl, n-C14:0) -> 2-Acyl-sn-glycero-3-phosphoglycerol (n-C14:0) + H+ + Tetradecanoate (n-C14:0) in the periplasm. Phospholipase A1 (phosphatidylglycerol, n-C14:0) (periplasm), encoded by WP_024775146.1.
- H2O + Phosphatidylglycerol (ditetradecanoyl, n-C14:0) -> 1-Acyl-sn-glycero-3-phosphoglycerol (n-C14:0) + H+ + Tetradecanoate (n-C14:0) in the periplasm. Phospholipase A2 (phosphatidylglycerol, n-C14:0) (periplasm), encoded by WP_024775146.1.
- 1-Acyl-sn-glycero-3-phosphoglycerol (n-C14:0) + H2O -> Glycerophosphoglycerol + H+ + Tetradecanoate (n-C14:0) in the periplasm. Lysophospholipase L1 (2-acylglycerophosphoglycerol, n-C14:0) (periplasm), no gene assigned.
- H2O + Phosphatidylglycerophosphate (dioctadecanoyl, n-C18:0) -> Phosphatidylglycerol (dioctadecanoyl, n-C18:0) + Phosphate in the periplasm. Phosphatidylglycerol phosphate phosphatase (periplasm, n-C18:0) (EC 3.1.3.27), no gene assigned.
- H2O + Phosphatidylglycerol (dioctadecanoyl, n-C18:0) -> 2-Acyl-sn-glycero-3-phosphoglycerol (n-C18:0) + H+ + Octadecanoate (n-C18:0) in the periplasm. Phospholipase A1 (phosphatidylglycerol, n-C18:0) (periplasm), encoded by WP_024775146.1.
- H2O + Phosphatidylglycerol (dioctadecanoyl, n-C18:0) -> 1-Acyl-sn-glycero-3-phosphoglycerol (n-C18:0) + H+ + Octadecanoate (n-C18:0) in the periplasm. Phospholipase A2 (phosphatidylglycerol, n-C18:0) (periplasm), encoded by WP_024775146.1.
- 1-Acyl-sn-glycero-3-phosphoglycerol (n-C18:0) + H2O -> Glycerophosphoglycerol + H+ + Octadecanoate (n-C18:0) in the periplasm. Lysophospholipase L1 (2-acylglycerophosphoglycerol, n-C18:0) (periplasm), no gene assigned.
- H2O + Phosphatidylglycerophosphate (dioctadec-11-enoyl, n-C18:1) -> Phosphatidylglycerol (dioctadec-11-enoyl, n-C18:1) + Phosphate in the periplasm. Phosphatidylglycerol phosphate phosphatase (periplasm, n-C18:1) (EC 3.1.3.27), no gene assigned.
- H2O + Phosphatidylglycerol (dioctadec-11-enoyl, n-C18:1) -> 2-Acyl-sn-glycero-3-phosphoglycerol (n-C18:1) + H+ + Octadecenoate (n-C18:1) in the periplasm. Phospholipase A1 (phosphatidylglycerol, n-C18:1) (periplasm), encoded by WP_024775146.1.
- H2O + Phosphatidylglycerol (dioctadec-11-enoyl, n-C18:1) -> 1-Acyl-sn-glycero-3-phosphoglycerol (n-C18:1) + H+ + Octadecenoate (n-C18:1) in the periplasm. Phospholipase A2 (phosphatidylglycerol, n-C18:1) (periplasm), encoded by WP_024775146.1.
- 1-Acyl-sn-glycero-3-phosphoglycerol (n-C18:1) + H2O -> Glycerophosphoglycerol + H+ + Octadecenoate (n-C18:1) in the periplasm. Lysophospholipase L1 (2-acylglycerophosphoglycerol, n-C18:1) (periplasm), no gene assigned.
- H2O + 1,2-didodecanoyl-sn-glycerol 3-phosphate -> 2-dodecanoyl-sn-glycerol 3-phosphate + Dodecanoate (n-C12:0) in the periplasm. Phospholipase A1 (phosphatidate, n-C12:0) (periplasm) (EC 3.1.1.32), encoded by WP_024775146.1.
- H2O + 1,2-ditetradecanoyl-sn-glycerol 3-phosphate -> 2-tetradecanoyl-sn-glycerol 3-phosphate + Tetradecanoate (n-C14:0) in the periplasm. Phospholipase A1 (phosphatidate, n-C14:0) (periplasm) (EC 3.1.1.32), encoded by WP_024775146.1.
- H2O + 1,2-ditetradec-7-enoyl-sn-glycerol 3-phosphate -> 2-tetradec-7-enoyl-sn-glycerol 3-phosphate + Tetradecenoate (n-C14:1) in the periplasm. Phospholipase A1 (phosphatidate, n-C14:1) (periplasm) (EC 3.1.1.32), encoded by WP_024775146.1.
- H2O + 1,2-dihexadecanoyl-sn-glycerol 3-phosphate -> 2-hexadecanoyl-sn-glycerol 3-phosphate + Hexadecanoate (n-C16:0) in the periplasm. Phospholipase A1 (phosphatidate, n-C16:0) (periplasm) (EC 3.1.1.32), encoded by WP_024775146.1.
- H2O + 1,2-dihexadec-9-enoyl-sn-glycerol 3-phosphate -> 2-hexadec-9-enoyl-sn-glycerol 3-phosphate + Hexadecenoate (n-C16:1) in the periplasm. Phospholipase A1 (phosphatidate, n-C16:1) (periplasm), encoded by WP_024775146.1.
- H2O + 1,2-dioctadecanoyl-sn-glycerol 3-phosphate -> 2-octadecanoyl-sn-glycerol 3-phosphate + Octadecanoate (n-C18:0) in the periplasm. Phospholipase A1 (phosphatidate, n-C18:0) (periplasm) (EC 3.1.1.32), encoded by WP_024775146.1.
- H2O + 1,2-dioctadec-11-enoyl-sn-glycerol 3-phosphate -> 2-octadec-11-enoyl-sn-glycerol 3-phosphate + Octadecenoate (n-C18:1) in the periplasm. Phospholipase A1 (phosphatidate, n-C18:1) (periplasm), encoded by WP_024775146.1.
- H2O + Phosphatidylethanolamine (didodecanoyl, n-C12:0) -> 2-Acyl-sn-glycero-3-phosphoethanolamine (n-C12:0) + Dodecanoate (n-C12:0) + H+ in the periplasm. Phospholipase A1 (phosphatidylethanolamine, n-C12:0) (periplasm), encoded by WP_024775146.1.
- H2O + Phosphatidylethanolamine (ditetradecanoyl, n-C14:0) -> 2-Acyl-sn-glycero-3-phosphoethanolamine (n-C14:0) + H+ + Tetradecanoate (n-C14:0) in the periplasm. Phospholipase A1 (phosphatidylethanolamine, n-C14:0) (periplasm), encoded by WP_024775146.1.
- H2O + Phosphatidylethanolamine (ditetradec-7-enoyl, n-C14:1) -> 2-Acyl-sn-glycero-3-phosphoethanolamine (n-C14:1) + H+ + Tetradecenoate (n-C14:1) in the periplasm. Phospholipase A1 (phosphatidylethanolamine, n-C14:1) (periplasm), encoded by WP_024775146.1.
- H2O + Phosphatidylethanolamine (dihexadecanoyl, n-C16:0) -> 2-Acyl-sn-glycero-3-phosphoethanolamine (n-C16:0) + H+ + Hexadecanoate (n-C16:0) in the periplasm. Phospholipase A1 (phosphatidylethanolamine, n-C16:0) (periplasm) (EC 3.1.1.32), encoded by WP_024775146.1.
- H2O + Phosphatidylethanolamine (dihexadec-9enoyl, n-C16:1) -> 2-Acyl-sn-glycero-3-phosphoethanolamine (n-C16:1) + H+ + Hexadecenoate (n-C16:1) in the periplasm. Phospholipase A1 (phosphatidylethanolamine, n-C16:1) (periplasm), encoded by WP_024775146.1.
- H2O + Phosphatidylethanolamine (dioctadecanoyl, n-C18:0) -> 2-Acyl-sn-glycero-3-phosphoethanolamine (n-C18:0) + H+ + Octadecanoate (n-C18:0) in the periplasm. Phospholipase A1 (phosphatidylethanolamine, n-C18:0) (periplasm) (EC 3.1.1.32), encoded by WP_024775146.1.
- H2O + Phosphatidylethanolamine (dioctadec-11-enoyl, n-C18:1) -> 2-Acyl-sn-glycero-3-phosphoethanolamine (n-C18:1) + H+ + Octadecenoate (n-C18:1) in the periplasm. Phospholipase A1 (phosphatidylethanolamine, n-C18:1) (periplasm), encoded by WP_024775146.1.
- H2O + Phosphatidylglycerol (ditetradec-7-enoyl, n-C14:1) -> 2-Acyl-sn-glycero-3-phosphoglycerol (n-C14:1) + H+ + Tetradecenoate (n-C14:1) in the periplasm. Phospholipase A1 (phosphatidylglycerol, n-C14:1) (periplasm), encoded by WP_024775146.1.
- H2O + Phosphatidylglycerol (dihexadecanoyl, n-C16:0) -> 2-Acyl-sn-glycero-3-phosphoglycerol (n-C16:0) + H+ + Hexadecanoate (n-C16:0) in the periplasm. Phospholipase A1 (phosphatidylglycerol, n-C16:0) (periplasm), encoded by WP_024775146.1.
- H2O + Phosphatidylglycerol (dihexadec-9-enoyl, n-C16:1) -> 2-Acyl-sn-glycero-3-phosphoglycerol (n-C16:1) + H+ + Hexadecenoate (n-C16:1) in the periplasm. Phospholipase A1 (phosphatidylglycerol, n-C16:1) (periplasm), encoded by WP_024775146.1.